KBase model GCF_000828715.1: Pentose phosphate pathway
Organism: Winogradskyella sp. PG-2
11 reactions and 11 genes.
The model file names no subsystems; reactions are grouped by the subsystem or pathway that their identifiers have in BiGG, VMH, KEGG or MetaCyc, so a group may be only a fragment of its pathway.

1. 2-dehydro-3-deoxy-D-gluconate-6-phosphate D-glyceraldehyde-3-phosphate-lyase (rxn03884_c0), EC 4.1.2.-, 4.1.2.14
   2-Keto-3-deoxy-6-phosphogluconate <=> Pyruvate + Glyceraldehyde3-phosphate  (cytosol)
   Genes: WPG_RS05120

2. sedoheptulose-7-phosphate:D-glyceraldehyde-3-phosphate glyceronetransferase (rxn01333_c0), EC 2.2.1.2
   Glyceraldehyde3-phosphate + Sedoheptulose7-phosphate <=> D-fructose-6-phosphate + D-Erythrose4-phosphate  (cytosol)
   Genes: WPG_RS16750

3. 2-deoxy-D-ribose-5-phosphate acetaldehyde-lyase (D-glyceraldehyde-3-phosphate-forming) (rxn00784_c0), EC 4.1.2.4
   deoxyribose-5-phosphate <=> Acetaldehyde + Glyceraldehyde3-phosphate  (cytosol)
   Genes: WPG_RS16885

4. Sedoheptulose-7-phosphate:D-glyceraldehyde-3-phosphate glycolaldehyde transferase (rxn01200_c0), EC 2.2.1.1
   Glyceraldehyde3-phosphate + Sedoheptulose7-phosphate <=> ribose-5-phosphate + D-Xylulose5-phosphate  (cytosol)
   Genes: WPG_RS01275 or WPG_RS01265

5. D-ribose-5-phosphate aldose-ketose-isomerase (rxn00777_c0), EC 5.3.1.6
   ribose-5-phosphate <=> D-Ribulose5-phosphate  (cytosol)
   Genes: WPG_RS06295

6. D-Ribulose-5-phosphate 3-epimerase (rxn01116_c0), EC 5.1.3.1
   D-Ribulose5-phosphate <=> D-Xylulose5-phosphate  (cytosol)
   Genes: WPG_RS09675

7. ATP:D-ribose 5-phosphotransferase (rxn00772_c0), EC 2.7.1.15
   ATP + D-Ribose <=> ADP + H+ + ribose-5-phosphate  (cytosol)
   Genes: WPG_RS05850

8. ATP:D-ribose-5-phosphate diphosphotransferase (rxn00770_c0), EC 2.7.6.1
   ATP + ribose-5-phosphate <=> AMP + H+ + PRPP  (cytosol)
   Genes: WPG_RS05185

9. Deoxyribokinase (rxn01987_c0), EC 2.7.1.15
   ADP + H+ + deoxyribose-5-phosphate <=> ATP + Thyminose  (cytosol)
   Genes: WPG_RS05850

10. 6-Phospho-D-gluconate:NADP+ 2-oxidoreductase (decarboxylating) (rxn01115_c0), EC 1.1.1.351, 1.1.1.44
   NADP + 6-Phospho-D-gluconate => NADPH + CO2 + D-Ribulose5-phosphate  (cytosol)
   Genes: WPG_RS05160

11. D-Glucono-1,5-lactone lactonohydrolase (rxn01107_c0), EC 3.1.1.17
   H2O + Gluconolactone => H+ + GLCN  (cytosol)
   Genes: WPG_RS06175

Genes: WPG_RS05120, WPG_RS06295, WPG_RS05850, WPG_RS09675, WPG_RS16750, WPG_RS16885, WPG_RS05185, WPG_RS05160, WPG_RS01275, WPG_RS01265, WPG_RS06175